EMBL GEMs Flammeovirga pacifica WPAGA1: Nucleotide Metabolism
Organism: Flammeovirga pacifica WPAGA1
4 reactions and 4 genes.
The model file names no subsystems; reactions are grouped by the subsystem or pathway that their identifiers have in BiGG, VMH, KEGG or MetaCyc, so a group may be only a fragment of its pathway.

reaction | equation | compartment | EC | gene rule | PMID
ADK2: Adenylate kinase (Inorganic triphosphate) | AMP + Inorganic triphosphate ⇌ ADP + Diphosphate | cytosol | 2.7.4.3 | WP_044224144.1 | -
CMPDAi: CMP deaminase | CMP + H+ + H2O → Ammonium + UMP | cytosol | 3.5.4.12 | WP_044218876.1 | -
CTPS1: CTP synthase  NH3 | ATP + Ammonium + UTP → ADP + CTP + 2 H+ + Phosphate | cytosol | 6.3.4.2 | WP_044219135.1 | -
MCSNAH: 5-Methylcytosine aminohydrolase | H+ + H2O + 5-Methylcytosine ⇌ Ammonium + Thymine | cytosol | 3.5.4.1 | WP_084812176.1 | -

Genes: WP_044224144.1, WP_044218876.1, WP_044219135.1, WP_084812176.1